S-adenosylmethioninamine biosynthesis in Laccaria amethystina LaAM-08-1

Class: Amine and polyamine biosynthesis. Proteins placed by automatic annotation (unreviewed entries).

Sub-pathway: S-adenosylmethioninamine from S-adenosyl-L-methionine
Step 1 of 1: adenosylmethionine decarboxylase (EC 4.1.1.50). Genes: K443DRAFT_94951 (A0A0C9XF82)
  S-adenosyl-L-methionine + H(+) = S-adenosyl 3-(methylsulfanyl)propylamine + CO2 [RHEA:15981]
